Pathway: Nitrogen metabolism - Komagataeibacter medellinensis
KEGG pathway gxy00910
Organism: Komagataeibacter medellinensis (Prokaryotes > Bacteria > Alphaproteobacteria > Komagataeibacter)
The steps and any description are KEGG's general ones. This genome's genes are matched to them by orthology.
Class: Metabolism > Energy metabolism

## Reactions
  Ammonia => L-Glutamine. ATP + L-Glutamate + Ammonia <=> ADP + Orthophosphate + L-Glutamine (R00253, EC 6.3.1.2). Catalysed by glutamine synthetase: GLX_21030.
  L-Glutamate <=> Ammonia. L-Glutamate + NADP+ + H2O <=> 2-Oxoglutarate + Ammonia + NADPH + H+ (R00248, EC 1.4.1.13). Catalysed by glutamate synthase (NADPH) large chain: GLX_26120; glutamate synthase (NADPH) small chain: GLX_26110.
  L-Glutamine => L-Glutamate. 2 L-Glutamate + NADP+ <=> L-Glutamine + 2-Oxoglutarate + NADPH + H+ (R00114, EC 1.4.1.13). Catalysed by glutamate synthase (NADPH) large chain: GLX_26120; glutamate synthase (NADPH) small chain: GLX_26110.
  CO2 => HCO3-. HCO3- + H+ <=> CO2 + H2O (R10092, EC 4.2.1.1). Catalysed by carbonic anhydrase: GLX_25470.
  2-Nitropropane => Nitrite. Ethylnitronate + Oxygen + Reduced FMN <=> Acetaldehyde + Nitrite + FMN + H2O (R00025, EC 1.13.12.16). Catalysed by nitronate monooxygenase: GLX_04900.
  Nitrile => Ammonia. Nitrile + 2 H2O <=> Carboxylate + Ammonia (R00540, EC 3.5.5.1). Catalysed by nitrilase: GLX_30100.
